AGORA2 Oligella urethralis DSM 7531: Arginine and proline metabolism
Organism: Oligella urethralis DSM 7531
12 reactions and 10 genes.
Reactions are grouped by the subsystem they have in other AGORA2 strains.

1. acetylornithine transaminase, EC 2.6.1.11
   N(2)-acetyl-L-ornithine + 2-Oxoglutarate <=> 2-acetamido-5-oxopentanoate + L-glutamate  (cytoplasm)
   Genes: A3GA_RS0106900

2. glutamate 5-kinase, EC 2.7.2.11
   ATP + L-glutamate => ADP + L-Glutamate 5-phosphate  (cytoplasm)
   Genes: A3GA_RS0101275

3. Glutamate-5-semialdehyde dehydrogenase, reversible, EC 1.2.1.41
   L-Glutamate 5-phosphate + proton + Nicotinamide adenine dinucleotide phosphate - reduced <=> L-Glutamate 5-semialdehyde + Nicotinamide adenine dinucleotide phosphate + hydrogenphosphate  (cytoplasm)
   Genes: A3GA_RS0109445

4. ornithine transacetylase, EC 2.3.1.35
   N(2)-acetyl-L-ornithine + L-glutamate <=> N-acetyl-L-glutamate(2-) + Ornithine  (cytoplasm)
   Genes: A3GA_RS0101295

5. acetylglutamate kinase, EC 2.7.2.8
   N-acetyl-L-glutamate(2-) + ATP => N-acetyl-L-gamma-glutamyl phosphate(3-) + ADP  (cytoplasm)
   Genes: A3GA_RS0103075

6. arginine decarboxylase, EC 4.1.1.19
   L-arginine + proton => agmatinium(2+) + Carbon dioxide  (cytoplasm)
   Genes: A3GA_RS0101205

7. L-Erythro-4-Hydroxyglutamate:2-Oxoglutarate Aminotransferase, EC 2.6.1.1
   2-Oxoglutarate + erythro-4-hydroxy-L-glutamate(1-) => 4-hydroxy-2-oxoglutarate(2-) + L-glutamate  (cytoplasm)
   Genes: A3GA_RS0110735

8. methylthioadenosine nucleosidase, EC 3.2.2.16
   5-Methylthioadenosine + Water => 5-Methylthio-D-ribose + Adenine  (cytoplasm)
   Genes: A3GA_RS0106075 and A3GA_RS0106075

9. L-ProlineNADP+ 5-oxidoreductase, EC 1.5.1.2
   Nicotinamide adenine dinucleotide phosphate + L-proline <=> 1-Pyrroline-5-carboxylate + 2 proton + Nicotinamide adenine dinucleotide phosphate - reduced  (cytoplasm)
   Genes: A3GA_RS0106495

10. L-ProlineNAD+ 5-Oxidoreductase, EC 1.5.1.2, 1.5.99.8
   Nicotinamide adenine dinucleotide + L-proline => 1-Pyrroline-5-carboxylate + 2 proton + Nicotinamide adenine dinucleotide - reduced  (cytoplasm)
   Genes: A3GA_RS0106495

11. Proline Dehydrogenase, EC 1.5.-.-, 1.5.99.8
   Flavin adenine dinucleotide oxidized + L-proline => 1-Pyrroline-5-carboxylate + Flavin adenine dinucleotide reduced + proton  (cytoplasm)
   Genes: A3GA_RS0107150

12. Proline dehydrogenase (trans-4-Hydroxy-L-proline), EC 1.5.99.8
   trans-4-hydroxy-L-proline + Flavin adenine dinucleotide oxidized <=> L-1-Pyrroline-3-hydroxy-5-carboxylate + Flavin adenine dinucleotide reduced + proton  (cytoplasm)
   Genes: A3GA_RS0107150

Genes: A3GA_RS0103075, A3GA_RS0106900, A3GA_RS0101205, A3GA_RS0110735, A3GA_RS0109445, A3GA_RS0101275, A3GA_RS0106075, A3GA_RS0101295, A3GA_RS0106495, A3GA_RS0107150